Glycerophospholipid metabolism in unclassified Sutterella (metagenomic species pangenome msp_1056)
Subsystem of Gut microbiome atlas model msp_1056, a genome-scale metabolic model of unclassified Sutterella (metagenomic species pangenome msp_1056). It holds 17 reactions.
The model file names no subsystems; reactions are grouped by the subsystem or pathway that their identifiers have in BiGG, VMH, KEGG or MetaCyc, so a group may be only a fragment of its pathway.

reaction | equation | compartment | EC | gene rule | PMID
rxn00758: sn-Glycero-3-phosphocholine glycerophosphohydrolase | H2O + Glycerophosphocholine → Glycerol-3-phosphate + Choline | cytosol | 3.1.4.2, 3.1.4.46 | - | -
rxn00616: sn-Glycerol-3-phosphate:(acceptor) 2-oxidoreductase | FAD + Glycerol-3-phosphate ⇌ Glycerone-phosphate + FADH2 | cytosol | 1.1.99.5 | - | -
rxn00612: sn-Glycerol-3-phosphate:NADP+ 2-oxidoreductase | NADPH + H+ + Glycerone-phosphate → NADP + Glycerol-3-phosphate | cytosol | 1.1.1.261, 1.1.1.94 | - | -
rxn00621: CTP:sn-glycerol-3-phosphate cytidylyltransferase | CTP + Glycerol-3-phosphate ⇌ PPi + CDPglycerol | cytosol | 2.7.7.39 | - | -
rxn00620: CDPglycerol phosphoglycerohydrolase | H2O + CDPglycerol → CMP + Glycerol-3-phosphate | cytosol | 3.6.1.16 | - | -
rxn06045: CDPdiacylglycerol:sn-glycerol-3-phosphate 3-phosphatidyltransferase | Glycerol-3-phosphate + CDP-diacylglycerol → CMP + Phosphatidylglycerophosphate | cytosol | 2.7.8.5 | - | -
rxn06080: Phosphatidylglycerophosphate phosphohydrolase | H2O + Phosphatidylglycerophosphate → Phosphate + H+ + Phosphatidylglycerol | cytosol | 3.1.3.27 | - | -
rxn06081 | CDP-diacylglycerol + Phosphatidylglycerol → CMP + Cardiolipin | cytosol | 2.7.8.- | - | -
rxn07267: cardiolipin synthase | 2 Phosphatidylglycerol ⇌ Glycerol + Cardiolipin | cytosol | 2.7.8.- | - | -
rxn01073: sn-Glycero-3-phosphoethanolamine glycerophosphohydrolase | H2O + Glycerophosphoethanolamine → Glycerol-3-phosphate + Aminoethanol | cytosol | 3.1.4.2, 3.1.4.46 | - | -
rxn01380: CTP:choline-phosphate cytidylyltransferase | CTP + Phosphocholine ⇌ PPi + CDPcholine | cytosol | 2.7.7.15 | - | -
rxn05963: Phosphatidylcholine phosphatidohydrolase | H2O + Lecithin → Choline + 1,2-diacyl-sn-glycerol 3-phosphate | cytosol | 3.1.4.4 | - | -
rxn06043: CTP:phosphatidate cytidyltransferase | CTP + 1,2-diacyl-sn-glycerol 3-phosphate ⇌ PPi + CDP-diacylglycerol | cytosol | 2.7.7.41 | - | -
rxn06086: Phosphatidylethanolamine phosphatidohydrolase | H2O + H+ + Phosphatidylethanolamine → Aminoethanol + 1,2-diacyl-sn-glycerol 3-phosphate | cytosol | 3.1.4.4 | - | -
rxn05970: S-Adenosyl-L-methionine:phosphatidyl-N-methylethanolamine | S-Adenosyl-homocysteine + H+ + Lecithin → S-Adenosyl-L-methionine + Phosphatidyl-N-dimethylethanolamine | cytosol | 2.1.1.71 | - | -
rxn06091: S-Adenosyl-L-methionine:phosphatidylethanolamine N-methyltransferase | S-Adenosyl-L-methionine + Phosphatidylethanolamine → S-Adenosyl-homocysteine + H+ + Phosphatidyl-N-methylethanolamine | cytosol | 2.1.1.17 | - | -
rxn06376: S-Adenosyl-L-methionine:phosphatidyl-N-methylethanolamine | S-Adenosyl-L-methionine + Phosphatidyl-N-methylethanolamine ⇌ S-Adenosyl-homocysteine + Phosphatidyl-N-dimethylethanolamine | cytosol | 2.1.1.71 | - | -